Lipoprotein biosynthesis (N-acyl transfer) in Arminella tubonensis

Class: Protein modification. Proteins placed by automatic annotation (unreviewed entries).

Member: apolipoprotein N-acyltransferase (EC 2.3.1.269). Genes: lnt (CPY51_18835, A0A2W4EMZ9)
  N-terminal S-1,2-diacyl-sn-glyceryl-L-cysteinyl-[lipoprotein] + a glycerophospholipid = N-acyl-S-1,2-diacyl-sn-glyceryl-L-cysteinyl-[lipoprotein] + a 2-acyl-sn-glycero-3-phospholipid + H(+) [RHEA:48228]
